Inositol phosphate metabolism - Sedimenticola thiotaurini
KEGG pathway seds00562
Organism: Sedimenticola thiotaurini (Prokaryotes > Bacteria > other Gammaproteobacteria > Sedimenticola)
Genes are placed on KEGG's reference pathway by orthology. The organism may not use every step.
Class: Metabolism > Carbohydrate metabolism

Reactions:
1D-myo-Inositol 3-phosphate => myo-Inositol. 1D-myo-Inositol 3-phosphate + H2O <=> myo-Inositol + Orthophosphate (R01187, EC 3.1.3.25). Catalysed by myo-inositol-1(or 4)-monophosphatase: AAY24_08665, AAY24_15545.
Inositol 1-phosphate => myo-Inositol. Inositol 1-phosphate + H2O <=> myo-Inositol + Orthophosphate (R01185, EC 3.1.3.25). Catalysed by myo-inositol-1(or 4)-monophosphatase: AAY24_08665, AAY24_15545.
3-Oxopropanoate => Acetyl-CoA. 3-Oxopropanoate + CoA + NAD+ <=> Acetyl-CoA + CO2 + NADH + H+ (R00705, EC 1.2.1.18, 1.2.1.27). Catalysed by malonate-semialdehyde dehydrogenase (acetylating) / methylmalonate-semialdehyde dehydrogenase: AAY24_03030.
3-Oxopropanoate => Acetyl-CoA. 3-Oxopropanoate + CoA + NADP+ <=> Acetyl-CoA + CO2 + NADPH + H+ (R00706, EC 1.2.1.18). Catalysed by malonate-semialdehyde dehydrogenase (acetylating) / methylmalonate-semialdehyde dehydrogenase: AAY24_03030.
Glycerone phosphate => D-Glyceraldehyde 3-phosphate. D-Glyceraldehyde 3-phosphate <=> Glycerone phosphate (R01015, EC 5.3.1.1). Catalysed by triosephosphate isomerase (TIM): AAY24_08290.
myo-Inositol 4-phosphate => myo-Inositol. myo-Inositol 4-phosphate + H2O <=> myo-Inositol + Orthophosphate (R01186, EC 3.1.3.25). Catalysed by myo-inositol-1(or 4)-monophosphatase: AAY24_08665, AAY24_15545.
